Hydrogen sulfide biosynthesis in Rhodopirellula europaea 6C

Class: Sulfur metabolism. Proteins placed by automatic annotation (unreviewed entries).

Sub-pathway: sulfite from sulfate
Step 1 of 3: sulfate adenylyltransferase (EC 2.7.7.4); adenylyl-sulfate kinase (EC 2.7.1.25). Genes: cysN (RE6C_00374, M2BB84)
  sulfate + ATP + H(+) = adenosine 5'-phosphosulfate + diphosphate [RHEA:18133]
  adenosine 5'-phosphosulfate + ATP = 3'-phosphoadenylyl sulfate + ADP + H(+) [RHEA:24152]
Step 2 of 3: adenylyl-sulfate kinase (EC 2.7.1.25). Genes: cysC (RE6C_00453, M2ANX4)
  adenosine 5'-phosphosulfate + ATP = 3'-phosphoadenylyl sulfate + ADP + H(+) [RHEA:24152]
